Nucleotide excision repair - Spironucleus salmonicida
KEGG pathway ssao03420
Organism: Spironucleus salmonicida (Eukaryotes > Protists > Metamonada > Diplomonads)
The steps and any description are KEGG's general ones. This genome's genes are matched to them by orthology.
Only part of this genome's gene assignments is listed here.
Class: Genetic Information Processing > Replication and repair

Genes
SS50377_27037 (94301060): cyclin-dependent kinase 7 [K02202; EC 2.7.11.22, 2.7.11.23]
SS50377_23543 (94297566): DNA polymerase epsilon subunit 1 [K02324; EC 2.7.7.7]
SS50377_20328 (94294351): DNA polymerase delta subunit 1 [K02327; EC 2.7.7.7]
SS50377_23648 (94297671): DNA-directed RNA polymerase II subunit RPB1 [K03006; EC 2.7.7.6]
SS50377_26540 (94300563): DNA-directed RNA polymerases I, II, and III subunit RPABC5 [K03007]
SS50377_25297 (94299320): DNA-directed RNA polymerase II subunit RPB11 [K03008]
SS50377_20656 (94294679): DNA-directed RNA polymerases I, II, and III subunit RPABC4 [K03009]
SS50377_24291 (94298314): DNA-directed RNA polymerase II subunit RPB2 [K03010; EC 2.7.7.6]
SS50377_20433 (94294456): DNA-directed RNA polymerase II subunit RPB3 [K03011]
SS50377_26474 (94300497): DNA-directed RNA polymerases I, II, and III subunit RPABC1 [K03013]
SS50377_28238 (94302261): DNA-directed RNA polymerases I, II, and III subunit RPABC1 [K03013]
SS50377_23104 (94297127): DNA-directed RNA polymerases I, II, and III subunit RPABC2 [K03014]
SS50377_25441 (94299464): DNA-directed RNA polymerases I, II, and III subunit RPABC3 [K03016]
SS50377_23338 (94297361): transcription initiation factor TFIIH subunit 2 [K03142]
SS50377_25353 (94299376): proliferating cell nuclear antigen [K04802]
SS50377_26864 (94300887): DNA ligase 1 [K10747; EC 6.5.1.1, 6.5.1.6, 6.5.1.7]
SS50377_20928 (94294951): replication factor C subunit 2/4 [K10755]
SS50377_25873 (94299896): replication factor C subunit 2/4 [K10755]
SS50377_22950 (94296973): replication factor C subunit 3/5 [K10756]
SS50377_22953 (94296976): replication factor C subunit 3/5 [K10756]
SS50377_25681 (94299704): replication factor C subunit 3/5 [K10756]
SS50377_22292 (94296315): centrin-2 [K10840]
SS50377_25307 (94299330): centrin-2 [K10840]
SS50377_28320 (94302343): DNA excision repair protein ERCC-3 [K10843; EC 5.6.2.4]
SS50377_26729 (94300752): DNA excision repair protein ERCC-2 [K10844; EC 5.6.2.3]
